Organism: Haloactinopolyspora alba. Proteins placed by automatic annotation (unreviewed entries).

Member: beta-ketoacyl-[acyl-carrier-protein] synthase III (EC 2.3.1.180). Genes: fabH (CLV30_10999, A0A2P8DZZ7), fabH (CLV30_101302, A0A2P8EFT9)
  malonyl-[ACP] + acetyl-CoA + H(+) = 3-oxobutanoyl-[ACP] + CO2 + CoA [RHEA:12080]
Member: beta-ketoacyl-[acyl-carrier-protein] synthase I (EC 2.3.1.41); beta-ketoacyl-[acyl-carrier-protein] synthase II (EC 2.3.1.179). Genes: CLV30_10997 (A0A2P8E006)
  a fatty acyl-[ACP] + malonyl-[ACP] + H(+) = a 3-oxoacyl-[ACP] + holo-[ACP] + CO2 [RHEA:22836]
  (9Z)-hexadecenoyl-[ACP] + malonyl-[ACP] + H(+) = 3-oxo-(11Z)-octadecenoyl-[ACP] + holo-[ACP] + CO2 [RHEA:55040]
Other members. Genes: CLV30_11021 (A0A2P8DYR7), acpP (CLV30_10998, A0A2P8DZY7), CLV30_103122 (A0A2P8E951)

Pathway: fatty acid biosynthesis (lipid metabolism) in Haloactinopolyspora alba.
